Glycogen biosynthesis in Nocardioides soli

Class: Glycan biosynthesis. Proteins placed by automatic annotation (unreviewed entries).

Member: glucose-1-phosphate adenylyltransferase (EC 2.7.7.27). Genes: glgC (FHU40_001218, A0A7W4YZZ5)
  alpha-D-glucose 1-phosphate + ATP + H(+) = ADP-alpha-D-glucose + diphosphate [RHEA:12120]
Member: maltokinase (EC 2.7.1.175). Genes: FHU40_003495 (A0A7W4VYJ9)
  D-maltose + ATP = alpha-maltose 1-phosphate + ADP + H(+) [RHEA:31915]
Other members. Genes: glgB (FHU40_003494, A0A7W4VXL4)
